Retinol metabolism in Branchiostoma floridae
Subsystem of Path2Models BMID000000140258, a genome-scale metabolic model of Branchiostoma floridae. It holds 15 reactions and 28 genes.
The model assigns no subsystems; reactions are grouped by the KEGG pathway of their KEGG reaction, so a group may be only a fragment of its pathway. Arrows are two-way because the pipeline did not curate directions.

reaction | equation | compartment | EC | gene rule | PMID
Palmitoyl-CoA:retinol O-acyltransferase | 11-cis-retinol + palmitoyl-CoA ⇌ CoA + 11-cis-retinyl palmitate | intracellular | 2.3.1.76 | BRAFLDRAFT_280106 | -
retinol: NADP+ oxidoreductase | H(+) + retinal + NADPH ⇌ all-trans-retinol + NADP(+) | intracellular | 1.1.1.-, 1.1.1.105, 1.1.1.300 | BRAFLDRAFT_225959 or BRAFLDRAFT_290492 or BRAFLDRAFT_290887 or BRAFLDRAFT_241140 or BRAFLDRAFT_247684 or BRAFLDRAFT_82305 or BRAFLDRAFT_82306 or BRAFLDRAFT_82309 | -
R08392 | H2O + NADP(+) + all-trans-4-Hydroxyretinoic acid ⇌ H(+) + dioxygen + retinoate + NADPH | intracellular | 1.14.14.1 | BRAFLDRAFT_124944 or BRAFLDRAFT_87629 or BRAFLDRAFT_87630 or BRAFLDRAFT_201702 or BRAFLDRAFT_114712 | -
R08390 | H2O + NADP(+) + all-trans-18-Hydroxyretinoic acid ⇌ H(+) + dioxygen + retinoate + NADPH | intracellular | 1.14.14.1 | BRAFLDRAFT_124944 or BRAFLDRAFT_87629 or BRAFLDRAFT_87630 or BRAFLDRAFT_201702 or BRAFLDRAFT_114712 | -
R08391 | H2O + NADP(+) + all-trans-5,6-Epoxyretinoic acid ⇌ H(+) + dioxygen + retinoate + NADPH | intracellular | 1.14.14.1 | BRAFLDRAFT_201702 | -
Retinal:oxygen oxidoreductase | H2O + dioxygen + retinal ⇌ H(+) + hydrogen peroxide + retinoate | intracellular | 1.2.3.1, 1.2.3.11 | BRAFLDRAFT_113974 or BRAFLDRAFT_206892 or BRAFLDRAFT_290739 | -
retinal:NAD+ oxidoreductase | H2O + retinal + NAD(+) ⇌ 2 H(+) + NADH(2-) + retinoate | intracellular | 1.2.1.36 | BRAFLDRAFT_113974 or BRAFLDRAFT_206892 or BRAFLDRAFT_290739 | -
retinol:NAD+ oxidoreductase | H(+) + NADH(2-) + retinal ⇌ all-trans-retinol + NAD(+) | intracellular | 1.1.1.1, 1.1.1.105 | BRAFLDRAFT_82305 or BRAFLDRAFT_82306 or BRAFLDRAFT_82309 or BRAFLDRAFT_225959 or BRAFLDRAFT_290492 or BRAFLDRAFT_290887 or BRAFLDRAFT_241140 or BRAFLDRAFT_247684 or BRAFLDRAFT_198746 or BRAFLDRAFT_198929 or BRAFLDRAFT_259484 | -
retinal:NAD+ oxidoreductase | H2O + 9-cis-retinal + NAD(+) ⇌ H(+) + H(+) + NADH(2-) + 9-cis-Retinoic acid | intracellular | 1.2.1.36 | BRAFLDRAFT_113974 or BRAFLDRAFT_206892 or BRAFLDRAFT_290739 | -
all-trans-13,14-dihydroretinol:acceptor 13,14-oxidoreductas | AH2 + all-trans-retinol ⇌ all-trans-13,14-dihydroretinol + an oxidized electron acceptor | intracellular | 1.3.99.23 | BRAFLDRAFT_119025 | -
Acyl-CoA:retinol O-acyltransferase | all-trans-retinol + acyl-CoA ⇌ CoA + retinyl ester | intracellular | 2.3.1.76 | BRAFLDRAFT_280106 | -
Palmitoyl-CoA:retinol O-acyltransferase | all-trans-retinol + palmitoyl-CoA ⇌ CoA + all-trans-retinyl palmitate | intracellular | 2.3.1.76 | BRAFLDRAFT_280106 | -
retinyl-palmitate palmitohydrolase | H2O + all-trans-retinyl palmitate ⇌ H(+) + palmitate + all-trans-retinol | intracellular | 3.1.1.-, 3.1.1.1, 3.1.1.13, 3.1.1.21, 3.1.1.3, 3.1.1.64 | BRAFLDRAFT_97187 | -
R02902 | UDP + retinoyl glucuronide ⇌ retinoate + UDP-alpha-D-glucuronate(3-) | intracellular | 2.4.1.17 | BRAFLDRAFT_124872 or BRAFLDRAFT_220053 or BRAFLDRAFT_63761 or BRAFLDRAFT_63938 or BRAFLDRAFT_79157 or BRAFLDRAFT_83810 | -
R08383 | H(+) + 9-cis-retinal + NADPH ⇌ 9-cis-retinol + NADP(+) | intracellular | 1.1.1.-, 1.1.1.105, 1.1.1.300, 1.1.1.315 | BRAFLDRAFT_241140 | -